Gut microbiome atlas model msp_0805: Fatty acid biosynthesis
Organism: unclassified Roseburia (metagenomic species pangenome msp_0805)
43 reactions.
The model file names no subsystems; reactions are grouped by the subsystem or pathway that their identifiers have in BiGG, VMH, KEGG or MetaCyc, so a group may be only a fragment of its pathway.

1. Acetyl-CoA:carbon-dioxide ligase (ADP-forming) (rxn00533), EC 6.4.1.2
   ATP + Acetyl-CoA + H2CO3 <=> ADP + Phosphate + H+ + Malonyl-CoA  (cytosol)

2. malonyl-ACP:[acyl-carrier-protein] transferase (rxn05465), EC 2.3.1.0, 2.3.1.39, 2.3.1.85, 2.3.1.86
   Malonyl-CoA + ACP <=> CoA + Malonyl-acyl-carrierprotein-  (cytosol)

3. Octanoyl-[acyl-carrier protein]:malonyl-[acyl-carrier-protein] (rxn05343), EC 2.3.1.41, 2.3.1.85, 2.3.1.86, 2.3.1.179, 2.3.1.180
   H+ + Octanoyl-ACP + Malonyl-acyl-carrierprotein- => CO2 + 3-oxodecanoyl-acp + ACP  (cytosol)

4. (3R)-3-Hydroxydecanoyl-[acyl-carrier-protein]:NADP+ oxidoreductase (rxn05338), EC 1.1.1.100, 2.3.1.85, 2.3.1.86
   NADPH + H+ + 3-oxodecanoyl-acp => NADP + (R)-3-Hydroxydecanoyl-[acyl-carrier protein]  (cytosol)

5. (3R)-3-Hydroxybutanoyl-[acyl-carrier-protein] hydro-lyase (rxn05333), EC 2.3.1.85, 2.3.1.86, 4.2.1.58, 4.2.1.60, 4.2.1.61
   (R)-3-Hydroxydecanoyl-[acyl-carrier protein] <=> H2O + (2E)-Decenoyl-[acp]  (cytosol)

6. Decanoyl-[acyl-carrier protein]:malonyl-CoA (rxn05327), EC 1.3.1.9, 2.3.1.86
   NADH + H+ + (2E)-Decenoyl-[acp] => NAD + Decanoyl-ACP  (cytosol)

7. Decanoyl-[acyl-carrier protein]:malonyl-[acyl-carrier-protein] (rxn05348), EC 2.3.1.41, 2.3.1.85, 2.3.1.86, 2.3.1.179, 2.3.1.180
   H+ + Decanoyl-ACP + Malonyl-acyl-carrierprotein- => CO2 + 3-oxododecanoyl-acp + ACP  (cytosol)

8. (3R)-3-Hydroxydodecanoyl-[acyl-carrier-protein]:NADP+ oxidoreductase (rxn05340), EC 1.1.1.100, 2.3.1.85, 2.3.1.86
   NADPH + H+ + 3-oxododecanoyl-acp => NADP + D-3-Hydroxydodecanoyl-[acp]  (cytosol)

9. (3R)-3-Hydroxybutanoyl-[acyl-carrier-protein] hydro-lyase (rxn05331), EC 2.3.1.85, 2.3.1.86, 4.2.1.58, 4.2.1.60, 4.2.1.61
   D-3-Hydroxydodecanoyl-[acp] <=> H2O + (2E)-Dodecenoyl-[acp]  (cytosol)

10. Dodecanoyl-[acyl-carrier protein]:malonyl-CoA (rxn05324), EC 1.3.1.9, 2.3.1.86
   NADH + H+ + (2E)-Dodecenoyl-[acp] => NAD + Dodecanoyl-ACP  (cytosol)

11. dodecanoyl-[acyl-carrier-protein]:malonyl-[acyl-carrier-protein] (rxn05345), EC 2.3.1.41, 2.3.1.85, 2.3.1.86, 2.3.1.179, 2.3.1.180
   H+ + Dodecanoyl-ACP + Malonyl-acyl-carrierprotein- => CO2 + 3-oxotetradecanoyl-acp + ACP  (cytosol)

12. (3R)-3-Hydroxytetradecanoyl-[acyl-carrier-protein]:NADP+ (rxn05342), EC 1.1.1.100, 2.3.1.85, 2.3.1.86
   NADPH + H+ + 3-oxotetradecanoyl-acp => NADP + HMA  (cytosol)

13. (3R)-3-Hydroxypalmitoyl-[acyl-carrier-protein] hydro-lyase (rxn05335), EC 2.3.1.85, 2.3.1.86, 4.2.1.61
   HMA <=> H2O + (2E)-Tetradecenoyl-[acp]  (cytosol)

14. Tetradecanoyl-[acyl-carrier protein]:malonyl-CoA (rxn05323), EC 1.3.1.9, 2.3.1.86
   NADH + H+ + (2E)-Tetradecenoyl-[acp] => NAD + Myristoyl-ACP  (cytosol)

15. Tetradecanoyl-[acyl-carrier protein]:malonyl-[acyl-carrier-protein] (rxn05344), EC 2.3.1.41, 2.3.1.85, 2.3.1.86, 2.3.1.179, 2.3.1.180
   H+ + Myristoyl-ACP + Malonyl-acyl-carrierprotein- => CO2 + 3-oxohexadecanoyl-acp + ACP  (cytosol)

16. (3R)-3-Hydroxypalmitoyl-[acyl-carrier-protein]:NADP+ oxidoreductase (rxn05336), EC 1.1.1.100, 2.3.1.85, 2.3.1.86
   NADPH + H+ + 3-oxohexadecanoyl-acp => NADP + R-3-hydroxypalmitoyl-acyl-carrierprotein-  (cytosol)

17. (3R)-3-Hydroxypalmitoyl-[acyl-carrier-protein] hydro-lyase (rxn05332), EC 2.3.1.85, 2.3.1.86, 4.2.1.61
   R-3-hydroxypalmitoyl-acyl-carrierprotein- <=> H2O + (2E)-Hexadecenoyl-[acp]  (cytosol)

18. Hexadecanoyl-[acyl-carrier protein]:malonyl-CoA (rxn05328), EC 1.3.1.9, 2.3.1.86
   NADH + H+ + (2E)-Hexadecenoyl-[acp] => NAD + hexadecanoyl-acp  (cytosol)

19. Hexadecanoyl-[acyl-carrier protein:malonyl-CoA (rxn05354), EC 1.3.1.10, 2.3.1.85
   NADPH + H+ + (2E)-Hexadecenoyl-[acp] => NADP + hexadecanoyl-acp  (cytosol)

20. Tetradecanoyl-[acyl-carrier protein]:malonyl-CoA (rxn05351), EC 1.3.1.10, 2.3.1.85
   NADPH + H+ + (2E)-Tetradecenoyl-[acp] => NADP + Myristoyl-ACP  (cytosol)

21. Dodecanoyl-[acyl-carrier-protein] hydrolase (rxn06556), EC 3.1.2.21, 3.1.2.14
   H2O + Dodecanoyl-ACP => H+ + ddca + ACP  (cytosol)

22. Dodecanoyl-[acyl-carrier protein]: malonyl-CoA (rxn05355), EC 1.3.1.10, 2.3.1.85
   NADPH + H+ + (2E)-Dodecenoyl-[acp] => NADP + Dodecanoyl-ACP  (cytosol)

23. fatty-acyl-ACP hydrolase (rxn08433), EC 3.1.2.14, 3.1.2.-
   H2O + Decanoyl-ACP => H+ + Decanoate + ACP  (cytosol)

24. Decanoyl-[acyl-carrier protein]:malonyl-CoA (rxn05356), EC 1.3.1.10, 2.3.1.85
   NADPH + H+ + (2E)-Decenoyl-[acp] => NADP + Decanoyl-ACP  (cytosol)

25. butyryl-[acyl-carrier protein]:malonyl-[acyl-carrier-protein] (rxn05346), EC 2.3.1.41, 2.3.1.85, 2.3.1.86, 2.3.1.179, 2.3.1.180
   H+ + Butyryl-ACP + Malonyl-acyl-carrierprotein- => CO2 + 3-Oxohexanoyl-[acp] + ACP  (cytosol)

26. (3R)-3-Hydroxyhexanoyl-[acyl-carrier-protein]:NADP+ oxidoreductase (rxn05337), EC 1.1.1.100, 2.3.1.85, 2.3.1.86
   NADPH + H+ + 3-Oxohexanoyl-[acp] => NADP + D-3-Hydroxyhexanoyl-[acp]  (cytosol)

27. (3R)-3-Hydroxybutanoyl-[acyl-carrier-protein] hydro-lyase (rxn05330), EC 2.3.1.85, 2.3.1.86, 4.2.1.58
   D-3-Hydroxyhexanoyl-[acp] <=> H2O + (2E)-Hexenoyl-[acp]  (cytosol)

28. Hexanoyl-[acyl-carrier protein]:malonyl-CoA (rxn05326), EC 1.3.1.9, 2.3.1.86
   NADH + H+ + (2E)-Hexenoyl-[acp] => NAD + Hexanoyl-ACP  (cytosol)

29. hexanoyl-[acyl-carrier protein]:malonyl-[acyl-carrier-protein] (rxn05350), EC 2.3.1.41, 2.3.1.85, 2.3.1.86, 2.3.1.179, 2.3.1.180
   H+ + Hexanoyl-ACP + Malonyl-acyl-carrierprotein- => CO2 + 3-oxooctanoyl-acp + ACP  (cytosol)

30. (3R)-3-Hydroxyoctanoyl-[acyl-carrier-protein]:NADP+ oxidoreductase (rxn05341), EC 1.1.1.100, 2.3.1.85, 2.3.1.86
   NADPH + H+ + 3-oxooctanoyl-acp => NADP + (R)-3-Hydroxyoctanoyl-[acyl-carrier protein]  (cytosol)

31. (3R)-3-Hydroxybutanoyl-[acyl-carrier-protein] hydro-lyase (rxn05334), EC 2.3.1.85, 2.3.1.86, 4.2.1.58, 4.2.1.59, 4.2.1.61
   (R)-3-Hydroxyoctanoyl-[acyl-carrier protein] <=> H2O + (2E)-Octenoyl-[acp]  (cytosol)

32. Octanoyl-[acyl-carrier protein]:malonyl-CoA (rxn05325), EC 1.3.1.9, 2.3.1.86
   NADH + H+ + (2E)-Octenoyl-[acp] => NAD + Octanoyl-ACP  (cytosol)

33. fatty-acyl-ACP hydrolase (rxn08438), EC 3.1.2.14, 3.1.2.-
   H2O + Octanoyl-ACP => H+ + octanoate + ACP  (cytosol)

34. Octanoyl-[acyl-carrier protein]:malonyl-CoA (rxn05352), EC 1.3.1.10, 2.3.1.85
   NADPH + H+ + (2E)-Octenoyl-[acp] => NADP + Octanoyl-ACP  (cytosol)

35. Hexanoyl-[acyl-carrier protein]:oxoacyl- and enoyl-reducing and (rxn05357), EC 1.3.1.10, 2.3.1.85
   NADPH + H+ + (2E)-Hexenoyl-[acp] => NADP + Hexanoyl-ACP  (cytosol)

36. Acyl-[acyl-carrier-protein]:malonyl-[acyl-carrier-protein] (rxn05347), EC 2.3.1.41, 2.3.1.85, 2.3.1.86, 2.3.1.179, 2.3.1.180
   H+ + Malonyl-acyl-carrierprotein- + Acetyl-ACP => CO2 + Acetoacetyl-ACP + ACP  (cytosol)

37. (3R)-3-Hydroxybutanoyl-[acyl-carrier protein]:NADP+ oxidoreductase (rxn05339), EC 1.1.1.100, 2.3.1.85, 2.3.1.86
   NADP + (R)-3-Hydroxybutanoyl-[acyl-carrier protein] <=> NADPH + H+ + Acetoacetyl-ACP  (cytosol)

38. (3R)-3-Hydroxybutanoyl-[acyl-carrier-protein] hydro-lyase (rxn05329), EC 4.2.1.58
   (R)-3-Hydroxybutanoyl-[acyl-carrier protein] <=> H2O + But-2-enoyl-[acyl-carrier protein]  (cytosol)

39. Butyryl-[acyl-carrier protein]:malonyl-CoA (rxn05322), EC 1.3.1.9, 2.3.1.86
   NADH + H+ + But-2-enoyl-[acyl-carrier protein] => NAD + Butyryl-ACP  (cytosol)

40. Butyryl-[acyl-carrier protein]:malonyl-CoA (rxn05353), EC 1.3.1.10
   NADPH + H+ + But-2-enoyl-[acyl-carrier protein] => NADP + Butyryl-ACP  (cytosol)

41. 3oxoacyl-acp reductase (c18:0) (rxn07577), EC 1.1.1.100
   NADPH + H+ + 3-Oxostearoyl-[acp] => NADP + 3-Hydroxystearoyl-[acp]  (cytosol)

42. 3hydroxyacyl-acp dehydratase (c18:0) (rxn07578), EC 4.2.1.-
   H2O + (2E)-Octadecenoyl-[acp] => 3-Hydroxystearoyl-[acp]  (cytosol)

43. rxn07579, EC 1.3.1.-
   NADH + H+ + (2E)-Octadecenoyl-[acp] => NAD + Stearoyl-[acyl-carrier protein]  (cytosol)